Arginine and proline metabolism - Chitinophaga horti
KEGG pathway chor00330
Organism: Chitinophaga horti (Prokaryotes > Bacteria > Bacteroidota > Chitinophaga)
Genes are placed on KEGG's reference pathway by orthology. The organism may not use every step.
Only part of this genome's gene assignments is listed here.
Class: Metabolism > Amino acid metabolism

Proline metabolism (module M00972, complete in this genome):
(1) L-Ornithine <=> L-Glutamate 5-semialdehyde. L-Ornithine + 2-Oxoglutarate <=> L-Glutamate 5-semialdehyde + L-Glutamate (R00667, EC 2.6.1.13). Catalysed by ornithine--oxo-acid transaminase: rocD (MKQ68_08280), rocD (MKQ68_11820).
(2) L-Glutamate 5-semialdehyde <=> (S)-1-Pyrroline-5-carboxylate. L-Glutamate 5-semialdehyde <=> (S)-1-Pyrroline-5-carboxylate + H2O (R03314). Non-enzymatic.
(3) (S)-1-Pyrroline-5-carboxylate <=> L-Proline. L-Proline + NAD+ <=> (S)-1-Pyrroline-5-carboxylate + NADH + H+ (R01248, EC 1.5.1.2). Catalysed by pyrroline-5-carboxylate reductase: proC (MKQ68_21835). Alternatively: L-Proline + NADP+ <=> (S)-1-Pyrroline-5-carboxylate + NADPH + H+ (R01251, EC 1.5.1.2). Catalysed by pyrroline-5-carboxylate reductase: proC.
(4) L-Proline => (S)-1-Pyrroline-5-carboxylate. L-Proline + Quinone <=> (S)-1-Pyrroline-5-carboxylate + Hydroquinone (R01253, EC 1.5.5.2). Catalysed by proline dehydrogenase: MKQ68_14755.

Proline biosynthesis, glutamate => proline (module M00015, complete in this genome):
(1) L-Glutamate => L-Glutamyl 5-phosphate. ATP + L-Glutamate <=> ADP + L-Glutamyl 5-phosphate (R00239, EC 2.7.2.11). Catalysed by glutamate 5-kinase: proB (MKQ68_02745).
(2) L-Glutamyl 5-phosphate => L-Glutamate 5-semialdehyde. L-Glutamate 5-semialdehyde + Orthophosphate + NADP+ <=> L-Glutamyl 5-phosphate + NADPH + H+ (R03313, EC 1.2.1.41). Catalysed by glutamate-5-semialdehyde dehydrogenase: MKQ68_02750.
(3) L-Glutamate 5-semialdehyde <=> (S)-1-Pyrroline-5-carboxylate. L-Glutamate 5-semialdehyde <=> (S)-1-Pyrroline-5-carboxylate + H2O (R03314). Non-enzymatic.
(4) (S)-1-Pyrroline-5-carboxylate <=> L-Proline. Reaction R01251 (proC), as in step 3 of module M00972.

Polyamine biosynthesis, arginine => agmatine => putrescine => spermidine (module M00133, partly present):
(1) L-Arginine => Agmatine. L-Arginine <=> Agmatine + CO2 (R00566, EC 4.1.1.19). Catalysed by arginine decarboxylase: MKQ68_04050.
(2) Agmatine => Putrescine. Agmatine + H2O <=> Putrescine + Urea (R01157, EC 3.5.3.11). Catalysed by agmatinase: MKQ68_06585.
(3) New starting compound: S-Adenosyl-L-methionine => S-Adenosylmethioninamine. Reaction R00178.
(4) S-Adenosylmethioninamine + Putrescine => Spermidine. Reaction R01920.

Further reactions:
N4-Acetylaminobutanal => 4-Acetamidobutanoate. N4-Acetylaminobutanal + NAD+ + H2O <=> 4-Acetamidobutanoate + NADH + H+ (R05050, EC 1.2.1.3). Catalysed by aldehyde dehydrogenase (NAD+): MKQ68_00750.
L-Glutamate 5-semialdehyde => L-Glutamate. L-Glutamate 5-semialdehyde + NADP+ + H2O <=> L-Glutamate + NADPH + H+ (R13148, EC 1.2.1.88). Catalysed by 1-pyrroline-5-carboxylate dehydrogenase: pruA (MKQ68_08230).
L-Arginine => L-Ornithine. L-Arginine + H2O <=> L-Ornithine + Urea (R00551, EC 3.5.3.1). Catalysed by arginase: MKQ68_03780, MKQ68_11825.
4-Aminobutyraldehyde => 4-Aminobutanoate. 4-Aminobutyraldehyde + NADP+ + H2O <=> 4-Aminobutanoate + NADPH + H+ (R01986, EC 1.2.1.3). Catalysed by aldehyde dehydrogenase (NAD+): MKQ68_00750.
4-Aminobutyraldehyde => 4-Aminobutanoate. 4-Aminobutyraldehyde + NAD+ + H2O <=> 4-Aminobutanoate + NADH + H+ (R02549, EC 1.2.1.3). Catalysed by aldehyde dehydrogenase (NAD+): MKQ68_00750.
L-Glutamate 5-semialdehyde => L-Glutamate. L-Glutamate 5-semialdehyde + NAD+ + H2O <=> L-Glutamate + NADH + H+ (R00245, EC 1.2.1.88). Catalysed by 1-pyrroline-5-carboxylate dehydrogenase: pruA.
(S)-1-Pyrroline-5-carboxylate => L-Glutamate. (S)-1-Pyrroline-5-carboxylate + NAD+ + 2 H2O <=> L-Glutamate + NADH + H+ (R00707, EC 1.2.1.88). Catalysed by 1-pyrroline-5-carboxylate dehydrogenase: pruA.
L-1-Pyrroline-3-hydroxy-5-carboxylate => Hydroxyproline. Hydroxyproline + NAD+ <=> L-1-Pyrroline-3-hydroxy-5-carboxylate + NADH + H+ (R03291, EC 1.5.1.2). Catalysed by pyrroline-5-carboxylate reductase: proC.
L-1-Pyrroline-3-hydroxy-5-carboxylate => Hydroxyproline. Hydroxyproline + NADP+ <=> L-1-Pyrroline-3-hydroxy-5-carboxylate + NADPH + H+ (R03293, EC 1.5.1.2). Catalysed by pyrroline-5-carboxylate reductase: proC.
L-4-Hydroxyglutamate semialdehyde => L-erythro-4-Hydroxyglutamate. L-erythro-4-Hydroxyglutamate + NADH + H+ <=> L-4-Hydroxyglutamate semialdehyde + NAD+ + H2O (R05051, EC 1.2.1.88). Catalysed by 1-pyrroline-5-carboxylate dehydrogenase: pruA.
L-erythro-4-Hydroxyglutamate => (4R)-4-Hydroxy-2-oxoglutarate. L-erythro-4-Hydroxyglutamate + 2-Oxoglutarate <=> (4R)-4-Hydroxy-2-oxoglutarate + L-Glutamate (R05052, EC 2.6.1.1). Catalysed by aspartate aminotransferase: MKQ68_01175, MKQ68_03930, MKQ68_21985.
L-1-Pyrroline-3-hydroxy-5-carboxylate => L-erythro-4-Hydroxyglutamate. L-1-Pyrroline-3-hydroxy-5-carboxylate + NAD+ + 2 H2O <=> L-erythro-4-Hydroxyglutamate + NADH + H+ (R04444, EC 1.2.1.88). Catalysed by 1-pyrroline-5-carboxylate dehydrogenase: pruA.
L-1-Pyrroline-3-hydroxy-5-carboxylate => L-erythro-4-Hydroxyglutamate. L-1-Pyrroline-3-hydroxy-5-carboxylate + NADP+ + 2 H2O <=> L-erythro-4-Hydroxyglutamate + NADPH + H+ (R04445, EC 1.2.1.88). Catalysed by 1-pyrroline-5-carboxylate dehydrogenase: pruA.

Modules complete in this genome:
Proline biosynthesis, glutamate => proline (M00015)
Proline degradation, proline => glutamate (M00970)
Proline metabolism (M00972)
